MapMan bin: Protein biosynthesis > translation elongation > eEF2 mRNA-translocation factor activity > regulatory eEF2 diphthamide-modification
Species: Oryza alta
Database: MapMan bin assignment (PLAZA 5.0)
Identifier: 17.5.2.2
Parent bin: Protein biosynthesis > translation elongation > eEF2 mRNA-translocation factor activity
Child terms with annotated genes: Protein biosynthesis > translation elongation > eEF2 mRNA-translocation factor activity > regulatory eEF2 diphthamide-modification > diphthamide biosynthesis protein (DPH1) (2); Protein biosynthesis > translation elongation > eEF2 mRNA-translocation factor activity > regulatory eEF2 diphthamide-modification > diphthamide biosynthesis protein (DPH2) (2); Protein biosynthesis > translation elongation > eEF2 mRNA-translocation factor activity > regulatory eEF2 diphthamide-modification > diphthamide biosynthesis chaperone (DPH3) (4); Protein biosynthesis > translation elongation > eEF2 mRNA-translocation factor activity > regulatory eEF2 diphthamide-modification > diphthamide biosynthesis co-chaperone (DPH4) (4); Protein biosynthesis > translation elongation > eEF2 mRNA-translocation factor activity > regulatory eEF2 diphthamide-modification > diphthine methyl ester synthase (DPH5) (2); Protein biosynthesis > translation elongation > eEF2 mRNA-translocation factor activity > regulatory eEF2 diphthamide-modification > diphthamide synthetase (DPH6) (2); Protein biosynthesis > translation elongation > eEF2 mRNA-translocation factor activity > regulatory eEF2 diphthamide-modification > diphthine amidation accessory protein (DPH7) (2)

Protein biosynthesis > translation elongation > eEF2 mRNA-translocation factor activity > regulatory eEF2 diphthamide-modification > diphthamide biosynthesis protein (DPH1) (2):
- GWHGAZTO073029
- GWHGAZTO021416

Protein biosynthesis > translation elongation > eEF2 mRNA-translocation factor activity > regulatory eEF2 diphthamide-modification > diphthamide biosynthesis protein (DPH2) (2):
GWHGAZTO063340, GWHGAZTO011247

Protein biosynthesis > translation elongation > eEF2 mRNA-translocation factor activity > regulatory eEF2 diphthamide-modification > diphthamide biosynthesis chaperone (DPH3) (4):
GWHGAZTO025746 GWHGAZTO027030 GWHGAZTO075693 GWHGAZTO076911

Protein biosynthesis > translation elongation > eEF2 mRNA-translocation factor activity > regulatory eEF2 diphthamide-modification > diphthamide biosynthesis co-chaperone (DPH4) (4):
- GWHGAZTO048967
- GWHGAZTO051782
- GWHGAZTO095581
- GWHGAZTO098185

Protein biosynthesis > translation elongation > eEF2 mRNA-translocation factor activity > regulatory eEF2 diphthamide-modification > diphthine methyl ester synthase (DPH5) (2):
- GWHGAZTO024072
- GWHGAZTO074245

Protein biosynthesis > translation elongation > eEF2 mRNA-translocation factor activity > regulatory eEF2 diphthamide-modification > diphthamide synthetase (DPH6) (2):
- GWHGAZTO021365
- GWHGAZTO072974

Protein biosynthesis > translation elongation > eEF2 mRNA-translocation factor activity > regulatory eEF2 diphthamide-modification > diphthine amidation accessory protein (DPH7) (2):
GWHGAZTO030392, GWHGAZTO080070
